Pathway: Degradation of flavonoids - Imperialibacter sp. tig00000051
KEGG pathway imp00946
Organism: Imperialibacter sp. tig00000051 (Prokaryotes > Bacteria > Bacteroidota > Imperialibacter)
Projected from a reference pathway through KEGG orthologs, so not all of it need apply to this organism.
Only part of this genome's gene assignments is listed here.
Class: Metabolism > Biosynthesis of other secondary metabolites

[Reactions]
Daidzin => Daidzein. Daidzin + H2O <=> Daidzein + beta-D-Glucose (R13051, EC 3.2.1.21). Catalysed by beta-glucosidase: ACMVP2_15655.
Genistin => Genistein. Genistin + H2O <=> Genistein + beta-D-Glucose (R13052, EC 3.2.1.21). Catalysed by beta-glucosidase: ACMVP2_15655.
Isoquercitrin => Quercetin. Isoquercitrin + H2O <=> Quercetin + beta-D-Glucose (R13065, EC 3.2.1.21). Catalysed by beta-glucosidase: ACMVP2_15655.
Naringenin 7-O-beta-D-glucoside => Naringenin. Naringenin 7-O-beta-D-glucoside + H2O <=> Naringenin + beta-D-Glucose (R13081, EC 3.2.1.21). Catalysed by beta-glucosidase: ACMVP2_15655.
